L-histidine biosynthesis in Halobaculum saliterrae

Class: Amino-acid biosynthesis. Proteins placed by automatic annotation (unreviewed entries).

Sub-pathway: L-histidine from 5-phospho-alpha-D-ribose 1-diphosphate
Step 1 of 9: ATP phosphoribosyltransferase (EC 2.4.2.17). Genes: hisG (GRX01_16585, A0A6B0T2B8)
  1-(5-phospho-beta-D-ribosyl)-ATP + diphosphate = 5-phospho-alpha-D-ribose 1-diphosphate + ATP [RHEA:18473]
Step 2 of 9: phosphoribosyl-ATP diphosphatase (EC 3.6.1.31). Genes: hisE (GRX01_14460, A0A6B0SUJ1)
  1-(5-phospho-beta-D-ribosyl)-ATP + H2O = 1-(5-phospho-beta-D-ribosyl)-5'-AMP + diphosphate + H(+) [RHEA:22828]
Step 3 of 9: phosphoribosyl-AMP cyclohydrolase (EC 3.5.4.19). Genes: hisI (GRX01_16410, A0A6B0SV89)
  1-(5-phospho-beta-D-ribosyl)-5'-AMP + H2O = 1-(5-phospho-beta-D-ribosyl)-5-[(5-phospho-beta-D-ribosylamino)methylideneamino]imidazole-4-carboxamide [RHEA:20049]
Step 4 of 9: 1-(5-phosphoribosyl)-5-[(5-phosphoribosylamino)methylideneamino]imidazole-4-carboxamide isomerase (EC 5.3.1.16). Genes: hisA (GRX01_16080, A0A6B0T2M0)
  1-(5-phospho-beta-D-ribosyl)-5-[(5-phospho-beta-D-ribosylamino)methylideneamino]imidazole-4-carboxamide = 5-[(5-phospho-1-deoxy-D-ribulos-1-ylimino)methylamino]-1-(5-phospho-beta-D-ribosyl)imidazole-4-carboxamide [RHEA:15469]
Step 5 of 9: imidazole glycerol-phosphate synthase (EC 4.3.2.10). Genes: hisF (GRX01_08795, A0A6B0SYN0)
  5-[(5-phospho-1-deoxy-D-ribulos-1-ylimino)methylamino]-1-(5-phospho-beta-D-ribosyl)imidazole-4-carboxamide + L-glutamine = D-erythro-1-(imidazol-4-yl)glycerol 3-phosphate + 5-amino-1-(5-phospho-beta-D-ribosyl)imidazole-4-carboxamide + L-glutamate + H(+) [RHEA:24793]
Step 5 of 9: imidazole glycerol-phosphate synthase (EC 4.3.2.10); glutaminase (EC 3.5.1.2). Genes: hisH (GRX01_14445, A0A6B0T1L4)
  5-[(5-phospho-1-deoxy-D-ribulos-1-ylimino)methylamino]-1-(5-phospho-beta-D-ribosyl)imidazole-4-carboxamide + L-glutamine = D-erythro-1-(imidazol-4-yl)glycerol 3-phosphate + 5-amino-1-(5-phospho-beta-D-ribosyl)imidazole-4-carboxamide + L-glutamate + H(+) [RHEA:24793]
  L-glutamine + H2O = L-glutamate + NH4(+) [RHEA:15889]
Step 6 of 9: imidazoleglycerol-phosphate dehydratase (EC 4.2.1.19). Genes: hisB (GRX01_16090, A0A6B0SVH4)
  D-erythro-1-(imidazol-4-yl)glycerol 3-phosphate = 3-(imidazol-4-yl)-2-oxopropyl phosphate + H2O [RHEA:11040]
Step 7 of 9: histidinol-phosphate transaminase (EC 2.6.1.9). Genes: hisC (GRX01_13530, A0A6B0SUN0)
  L-histidinol phosphate + 2-oxoglutarate = 3-(imidazol-4-yl)-2-oxopropyl phosphate + L-glutamate [RHEA:23744]
Step 8 of 9: histidinol-phosphatase (EC 3.1.3.15). Genes: GRX01_15630 (A0A6B0SV42), GRX01_13635 (A0A6B0SXW6)
  L-histidinol phosphate + H2O = L-histidinol + phosphate [RHEA:14465]
Step 9 of 9: histidinol dehydrogenase (EC 1.1.1.23). Genes: hisD (GRX01_14900, A0A6B0T2V2)
  L-histidinol + 2 NAD(+) + H2O = L-histidine + 2 NADH + 3 H(+) [RHEA:20641]
